Oxidoreductases: oxidizing metal ions (EC 1.16) in the metabolic network seed_Seed158879_1 of Staphylococcus aureus (strain N315)

- Fe(II):oxygen oxidoreductase (rxn00056): 4 Fe(2+) + 4 H(+) + O2 <=> 4 Fe(3+) + 2 H2O [cytoplasm]. Genes: peg.2008. EC 1.16.3.1
